Lipoprotein biosynthesis (N-acyl transfer) in Jiangella anatolica

Class: Protein modification. Proteins placed by automatic annotation (unreviewed entries).

Member: apolipoprotein N-acyltransferase (EC 2.3.1.269). Genes: lnt (C1I92_26110, A0A2W2BWC9), lnt (C1I92_26775, A0A2W2BXF9)
  N-terminal S-1,2-diacyl-sn-glyceryl-L-cysteinyl-[lipoprotein] + a glycerophospholipid = N-acyl-S-1,2-diacyl-sn-glyceryl-L-cysteinyl-[lipoprotein] + a 2-acyl-sn-glycero-3-phospholipid + H(+) [RHEA:48228]
